Vitamin B6 metabolism - Arvicanthis niloticus (African grass rat)
KEGG pathway anu00750
Organism: Arvicanthis niloticus (African grass rat) (Eukaryotes > Animals > Mammals > Rodents)
Genes are placed on KEGG's reference pathway by orthology. The organism may not use every step.
Class: Metabolism > Metabolism of cofactors and vitamins

[Reactions]
- 2-Oxo-3-hydroxy-4-phosphobutanoate <=> O-Phospho-4-hydroxy-L-threonine. O-Phospho-4-hydroxy-L-threonine + 2-Oxoglutarate <=> 2-Oxo-3-hydroxy-4-phosphobutanoate + L-Glutamate (R05085, EC 2.6.1.52). Catalysed by phosphoserine aminotransferase: 117703679, Psat1 (117721371).
- Pyridoxine phosphate => Pyridoxal phosphate. Pyridoxine phosphate + Oxygen <=> Hydrogen peroxide + Pyridoxal phosphate (R00278, EC 1.4.3.5). Catalysed by pyridoxamine 5'-phosphate oxidase: Pnpo (117710537).
- Pyridoxal => Pyridoxal phosphate. ATP + Pyridoxal <=> ADP + Pyridoxal phosphate (R00174, EC 2.7.1.35). Catalysed by pyridoxine kinase: 117701611, Pdxk (117724398), 117724891.
- Pyridoxal phosphate => Pyridoxal. Pyridoxal phosphate + H2O <=> Pyridoxal + Orthophosphate (R00173, EC 3.1.3.74). Catalysed by pyridoxal phosphatase: Pdxp (117718853); pyridoxal phosphate phosphatase PHOSPHO2: Phospho2 (117704549).
- Pyridoxal => 4-Pyridoxate. Pyridoxal + Oxygen + H2O <=> 4-Pyridoxate + Hydrogen peroxide (R01709, EC 1.2.3.1). Catalysed by aldehyde oxidase: 117705354, 117705706, 117705708, 117706200.
- Pyridoxine <=> Pyridoxal. Pyridoxine + Oxygen <=> Pyridoxal + Hydrogen peroxide (R01711, EC 1.4.3.5). Catalysed by pyridoxamine 5'-phosphate oxidase: Pnpo.
- Pyridoxine => Pyridoxine phosphate. ATP + Pyridoxine <=> ADP + Pyridoxine phosphate (R01909, EC 2.7.1.35). Catalysed by pyridoxine kinase: 117701611, Pdxk, 117724891.
- Pyridoxine phosphate => Pyridoxine. Pyridoxine + Orthophosphate <=> Pyridoxine phosphate + H2O (R01911, EC 3.1.3.74). Catalysed by pyridoxal phosphatase: Pdxp; pyridoxal phosphate phosphatase PHOSPHO2: Phospho2.
- Pyridoxamine phosphate => Pyridoxal phosphate. Pyridoxamine phosphate + H2O + Oxygen <=> Pyridoxal phosphate + Ammonia + Hydrogen peroxide (R00277, EC 1.4.3.5). Catalysed by pyridoxamine 5'-phosphate oxidase: Pnpo.
- Pyridoxamine <=> Pyridoxal. Pyridoxamine + H2O + Oxygen <=> Pyridoxal + Ammonia + Hydrogen peroxide (R01710, EC 1.4.3.5). Catalysed by pyridoxamine 5'-phosphate oxidase: Pnpo.
- Pyridoxamine => Pyridoxamine phosphate. ATP + Pyridoxamine <=> ADP + Pyridoxamine phosphate (R02493, EC 2.7.1.35). Catalysed by pyridoxine kinase: 117701611, Pdxk, 117724891.
- Pyridoxamine phosphate => Pyridoxamine. Pyridoxamine + Orthophosphate <=> Pyridoxamine phosphate + H2O (R02494, EC 3.1.3.74). Catalysed by pyridoxal phosphatase: Pdxp; pyridoxal phosphate phosphatase PHOSPHO2: Phospho2.

[Compounds on the reference map, across all species]
Pyridoxal phosphate; L-Glutamine; D-Ribose 5-phosphate; D-Glyceraldehyde 3-phosphate; Succinate semialdehyde; Pyridoxal; Glycolaldehyde; D-Erythrose 4-phosphate; Pyridoxine; Pyridoxamine; Pyridoxine phosphate; Pyridoxamine phosphate; 4-Pyridoxate; 4-Pyridoxolactone; 2-(Acetamidomethylene)succinate; 3-Hydroxy-2-methylpyridine-5-carboxylate; 4-Phospho-D-erythronate; 2-(Hydroxymethyl)-4-oxobutanoate; 3-Hydroxy-2-methylpyridine-4,5-dicarboxylate; 2-(Hydroxymethyl)-3-(acetamidomethylene)succinate; 3-Hydroxy-4-hydroxymethyl-2-methylpyridine-5-carboxylate; 2-Methyl-3-hydroxy-5-formylpyridine-4-carboxylate; Isopyridoxal; 5-Pyridoxolactone; 2-Oxo-3-hydroxy-4-phosphobutanoate; O-Phospho-4-hydroxy-L-threonine; 4-Hydroxy-L-threonine; 2-Amino-3-oxo-4-phosphonooxybutyrate; 3-Amino-2-oxopropyl phosphate

[Related pathways]
- Glycolysis / Gluconeogenesis; Pentose phosphate pathway; Glyoxylate and dicarboxylate metabolism; Butanoate metabolism; Thiamine metabolism
